Organism: Lotus japonicus
Source: MapMan bin assignment (PLAZA 5.0)

Genes assigned to this bin (3):
- Lj4g0014160
- Lj6g0009459
- Lj6g0010986

MapMan bin: RNA processing > organelle machinery > post-transcriptional gene expression regulation > plastidial RNA processing factor (SVR7)
Identifier: 16.11.5.9
Parent bin: RNA processing > organelle machinery > post-transcriptional gene expression regulation
